Arginine biosynthesis - Candidatus Southlakia epibionticum
KEGG pathway sepb00220
Organism: Candidatus Southlakia epibionticum (Prokaryotes > Bacteria > Bacteria incertae sedis > Southlakia)
The steps and any description are KEGG's general ones. This genome's genes are matched to them by orthology.
Only part of this genome's gene assignments is listed here.
Class: Metabolism > Amino acid metabolism

Reactions:
* N-Acetyl-L-citrulline => L-Citrulline. N-Acetyl-L-citrulline + H2O <=> Acetate + L-Citrulline (R09107, EC 3.5.1.16). Catalysed by acetylornithine deacetylase: SEML1_0810.
* L-Glutamine => Carbamoyl phosphate. 2 ATP + L-Glutamine + HCO3- + H2O <=> 2 ADP + Orthophosphate + L-Glutamate + Carbamoyl phosphate (R00575, EC 6.3.5.5). Catalysed by carbamoyl-phosphate synthase large subunit: SEML1_0886.
* N-Acetylornithine => L-Ornithine. N-Acetylornithine + H2O <=> Acetate + L-Ornithine (R00669, EC 3.5.1.16). Catalysed by acetylornithine deacetylase: SEML1_0810.
* L-Arginine <=> L-Citrulline. L-Arginine + H2O <=> L-Citrulline + Ammonia (R00552, EC 3.5.3.6). Catalysed by arginine deiminase: arcA (SEML1_0803).
* L-Glutamine => Ammonia. L-Glutamine + H2O <=> L-Glutamate + Ammonia (R00256, EC 6.3.5.5). Catalysed by carbamoyl-phosphate synthase large subunit: SEML1_0886.
